Acylcarnitine 6-Hydroxytetradecanedioylcarnitine (SMP0124217, PW125673)

Organism: Homo sapiens
Category: Metabolic

Reactions among these elements:
1. Malonyl-CoA => Acetyl-CoA + Carbon dioxide; catalysed by Malonyl-CoA decarboxylase, mitochondrial (MLYCD)
2. Acetyl-CoA + L-Carnitine <=> L-Acetylcarnitine + Coenzyme A; catalysed by Carnitine O-acetyltransferase (CRAT)
3. L-Acetylcarnitine + L-Carnitine => Acetyl-CoA + Coenzyme A; catalysed by Carnitine O-acetyltransferase (CRAT)
4. Acetyl-CoA => Malonyl-CoA; catalysed by Acetyl-CoA carboxylase 1 (ACACA)

Proteins:
Carnitine O-palmitoyltransferase 1, liver isoform (CPT1A, P50416); Long-chain fatty acid transport protein 1 (SLC27A1, Q6PCB7); Mitochondrial carnitine/acylcarnitine carrier protein (SLC25A20, O43772); Long-chain-fatty-acid--CoA ligase 1 (ACSL1, P33121); Acetyl-CoA carboxylase 1 (ACACA, Q13085); Malonyl-CoA decarboxylase, mitochondrial (MLYCD, O95822); Carnitine O-palmitoyltransferase 2, mitochondrial (CPT2, P23786); Carnitine O-acetyltransferase (CRAT, P43155); Transporter

Genes in the diagram:
SLC22A5

Compounds and other labels in the diagram:
Acetyl-CoA; Adenosine monophosphate; Adenosine triphosphate; Biotin; Carbon dioxide; Coenzyme A; Fatty Acids; L-Acetylcarnitine; L-Carnitine; Magnesium; Malonyl-CoA; Manganese; Pyrophosphate

Description:
6-Hydroxytetradecanedioylcarnitine is an acylcarnitine. The general role of acylcarnitines is to transport acyl-groups, organic acids and fatty acids, from the cytoplasm into the mitochondria so that they can be broken down to produce energy. As part of this process, 6-hydroxytetradecanedioic acid is first transported into the cell via the long-chain fatty acid transport protein 1 (FATP1). Once inside the cell it undergoes a reaction to form an acyl-CoA derivative called 6-hydroxytetradecanedioyl-CoA. This reaction is facilitated by the long-chain fatty-acid CoA ligase 1 protein, which adds a CoA moiety to appropriate acyl groups. Many acyl-CoA groups will then further react with other zwitterionic compounds such as carnitine (to form acylcarnitines) and amino acids (to form acyl amides). The carnitine needed to form acylcarnitines inside the cell is transported into the cell by the organic cation/carnitine transporter 2. In forming an acylcarnitine derivative, 6-hydroxytetradecanedioyl-CoA reacts with L-carnitine to form 6-hydroxytetradecanedioylcarnitine. This reaction is catalyzed by carnitine O-palmitoyltransferase. This enzyme resides in the mitochondrial outer membrane. While this reaction takes place, the 6-hydroxytetradecanedioylcarnitine is moved into the mitochondrial intermembrane space. Following the reaction, the newly synthesized acylcarnitine is transported into the mitochondrial matrix by a mitochondrial carnitine/acylcarnitine carrier protein found in the mitochondrial inner membrane. Once in the matrix, 6-hydroxytetradecanedioylcarnitine can react with the carnitine O-palmitoyltransferase 2 enzyme found in the mitochondrial inner membrane to once again form 6-hydroxytetradecanedioyl-CoA and L-carnitine. 6-Hydroxytetradecanedioyl-CoA then enters into the mitochondrial beta-oxidation pathway to form aceytl-CoA. Acetyl-CoA can go on to enter the TCA cycle, or it can react with L-carnitine to form L-acetylcarnitine in a reaction catalyzed by Carnitine O-acetyltransferase. This reaction can occur in both directions, and L-acetylcarnitine and CoA can react to form acetyl-CoA and L-carnitine in certain circumstances. Finally, acetyl-CoA in the cytosol can be catalyzed by acetyl-CoA carboxylase 1 to form malonyl-CoA, which inhibits the action of carnitine O-palmitoyltransferase 1, thereby preventing 6-hydroxytetradecanedioylcarnitine from forming and thereby preventing it from being transported into the mitochondria.

References:
PMID 1607358, PMID 8584017, PMID 14702039, PMID 12189492, PMID 7892212